Clusters of the STRING functional association network
Organism: Shewanella frigidimarina NCIMB 400

Cation:cation antiporter activity, and MrpA C-terminal/MbhE: SFRI_RS14150, SFRI_RS14160, mnhG, mbhE, SFRI_RS14185
Potassium transport, and NusB family: SFRI_RS00100, trkA, rsmB, fmt, def
Mixed, incl. Translocase, and Sulfur compound transport: SFRI_RS04085, SFRI_RS04090, nqrA, nqrB, nqrC, nqrD, nqrE, nqrF, SFRI_RS04910, nqrM, bfr, SFRI_RS04930, SFRI_RS04935, SFRI_RS05640, SFRI_RS05890, cydB, cydX, SFRI_RS05905, SFRI_RS06405, SFRI_RS08405, rnfA, rnfB, rnfC, rnfD, rnfG, rnfE, SFRI_RS13625, SFRI_RS14885, nqrF-2, nqrE-2, nqrD-2, nqrC-2, nqrB-2, nqrA-2, cydC, cydD, SFRI_RS17150, SFRI_RS17675, dauA
Translocase, and Protein flavinylation: nqrA, nqrB, nqrC, nqrD, nqrE, nqrF, SFRI_RS04910, nqrM, bfr, SFRI_RS04930, SFRI_RS04935, SFRI_RS06405, rnfA, rnfB, rnfC, rnfD, rnfG, rnfE, nqrF-2, nqrE-2, nqrD-2, nqrC-2, nqrB-2, nqrA-2, SFRI_RS17150
Translocase: nqrA, nqrB, nqrC, nqrD, nqrE, nqrF, SFRI_RS04910, nqrM, SFRI_RS06405, rnfA, rnfB, rnfC, rnfD, rnfG, rnfE, nqrF-2, nqrE-2, nqrD-2, nqrC-2, nqrB-2, nqrA-2
Ubiquinone: nqrA, nqrB, nqrC, nqrD, nqrE, nqrF, nqrF-2, nqrE-2, nqrD-2, nqrC-2, nqrB-2, nqrA-2
Ubiquinone: nqrA, nqrB, nqrC, nqrD, nqrE, nqrF
Ubiquinone: nqrF-2, nqrE-2, nqrD-2, nqrC-2, nqrB-2, nqrA-2
Translocase: rnfA, rnfB, rnfC, rnfD, rnfG, rnfE
Iron storage, and ANK repeat: bfr, SFRI_RS04930, SFRI_RS04935, SFRI_RS17150
Mixed, incl. Sulfur compound transport, and Aerobic electron transport chain: SFRI_RS04085, SFRI_RS04090, SFRI_RS05640, SFRI_RS05890, cydB, cydX, SFRI_RS05905, SFRI_RS08405, SFRI_RS13625, SFRI_RS14885, cydC, cydD, SFRI_RS17675, dauA
NADH oxidation, and SLC26A/SulP transporter: SFRI_RS08405, SFRI_RS13625, SFRI_RS14885, SFRI_RS17675, dauA
Aerobic electron transport chain, and Oligopeptide transport: SFRI_RS05890, cydB, cydX, cydC, cydD
Mixed, incl. Ubiquinone and other terpenoid-quinone biosynthesis, and Amino acid/polyamine transporter 2: SFRI_RS00385, yqfB, SFRI_RS00400, SFRI_RS00405, SFRI_RS00410, menE, menC, menH, menD, SFRI_RS02885, SFRI_RS02950, SFRI_RS03000, fur, SFRI_RS03015, SFRI_RS03550, SFRI_RS03555, SFRI_RS04065, SFRI_RS04070, lgt, SFRI_RS04100, SFRI_RS08145, SFRI_RS09170, eco, SFRI_RS10205, SFRI_RS10210, SFRI_RS10215, SFRI_RS10220, SFRI_RS10940, SFRI_RS12490, btsR, SFRI_RS12500, SFRI_RS12505, SFRI_RS14075, SFRI_RS14080, tesB, menA, SFRI_RS14300, trpR, SFRI_RS15930, SFRI_RS15935, SFRI_RS17625, SFRI_RS17630, SFRI_RS18245, SFRI_RS18660, menB
Mostly uncharacterized, incl. Amino acid/polyamine transporter 2, and Sequence-specific DNA binding: SFRI_RS00385, yqfB, SFRI_RS00400, SFRI_RS00405, SFRI_RS00410, SFRI_RS02950, SFRI_RS03000, fur, SFRI_RS03015, SFRI_RS03550, SFRI_RS03555, SFRI_RS04065, SFRI_RS04070, lgt, SFRI_RS04100, SFRI_RS08145, SFRI_RS09170, eco, SFRI_RS10205, SFRI_RS10210, SFRI_RS10215, SFRI_RS10220, SFRI_RS10940, SFRI_RS12490, btsR, SFRI_RS12500, SFRI_RS12505, SFRI_RS14300, trpR, SFRI_RS15930, SFRI_RS15935, SFRI_RS17625, SFRI_RS17630, SFRI_RS18245, SFRI_RS18660
Mostly uncharacterized, incl. Amino acid/polyamine transporter 2, and Negative regulation of nitrogen compound metabolic process: SFRI_RS00385, yqfB, SFRI_RS00400, SFRI_RS00405, SFRI_RS00410, SFRI_RS02950, SFRI_RS03550, SFRI_RS03555, SFRI_RS04065, SFRI_RS04070, lgt, SFRI_RS04100, SFRI_RS08145, SFRI_RS09170, eco, SFRI_RS10205, SFRI_RS10210, SFRI_RS10215, SFRI_RS10220, SFRI_RS10940, trpR, SFRI_RS15930, SFRI_RS15935, SFRI_RS17625, SFRI_RS17630, SFRI_RS18245
Mostly uncharacterized, incl. Amino acid/polyamine transporter 2, and MOSC domain: SFRI_RS00385, yqfB, SFRI_RS00400, SFRI_RS00405, SFRI_RS00410, SFRI_RS02950, SFRI_RS03550, SFRI_RS03555, SFRI_RS08145, SFRI_RS09170, SFRI_RS10205, SFRI_RS10210, SFRI_RS10215, SFRI_RS10220, SFRI_RS10940, trpR, SFRI_RS15930, SFRI_RS15935, SFRI_RS17625, SFRI_RS17630, SFRI_RS18245
Mixed, incl. Amino acid/polyamine transporter 2, and Threonine/Serine exporter, ThrE: SFRI_RS02950, SFRI_RS03550, SFRI_RS03555, SFRI_RS08145, SFRI_RS09170, SFRI_RS10940, trpR, SFRI_RS15930, SFRI_RS15935, SFRI_RS18245
Amino acid/polyamine transporter 2, and Trp repressor/replication initiator: SFRI_RS02950, SFRI_RS03550, SFRI_RS03555, SFRI_RS10940, trpR
Mixed, incl. Threonine/Serine exporter, ThrE, and Putative threonine/serine exporter: SFRI_RS08145, SFRI_RS09170, SFRI_RS15930, SFRI_RS15935, SFRI_RS18245
Mixed, incl. MOSC domain, and Transcription regulator HTH, AraC- type: SFRI_RS00385, yqfB, SFRI_RS00400, SFRI_RS00405, SFRI_RS00410, SFRI_RS17625, SFRI_RS17630
Mixed, incl. Lipoprotein metabolic process, and External side of plasma membrane: SFRI_RS04065, SFRI_RS04070, lgt, SFRI_RS04100, eco
Mixed, incl. SAP domain superfamily, and CstA, N-terminal domain: SFRI_RS12490, btsR, SFRI_RS12500, SFRI_RS12505, SFRI_RS14300
Menaquinone metabolic process, and Phenylacetic acid degradation-related domain: menE, menC, menH, menD, SFRI_RS02885, menA, menB
Mixed, incl. Band 7 domain, and Rhomboid family: ftsH, rrtA, hflC, hflK, hflX, miaA, SFRI_RS17085, SFRI_RS17525, SFRI_RS17530, SFRI_RS17535, SFRI_RS18620, SFRI_RS18625
Mixed, incl. Symporter activity, and Na+/H+ antiporter family: SFRI_RS02725, SFRI_RS02890, brnQ, xerD, Sfri_0754, SFRI_RS03925, SFRI_RS03930, SFRI_RS03935, putP, SFRI_RS04005, SFRI_RS05215, SFRI_RS05525, SFRI_RS07455, SFRI_RS09470, sstT, SFRI_RS14215, SFRI_RS14980, SFRI_RS15390
Solute:sodium symporter activity, and CstA, N-terminal domain: putP, SFRI_RS04005, SFRI_RS09470, SFRI_RS14980, SFRI_RS15390
Stomatin/HflK family, and ATP-dependent peptidase activity: ftsH, hflC, hflK, hflX, miaA
Sodium:dicarboxylate symporter, and DNA integration: SFRI_RS02725, brnQ, xerD, SFRI_RS05525, sstT
Mostly uncharacterized, incl. Response to osmotic stress, and Aldolase/RraA: SFRI_RS02075, SFRI_RS02080, SFRI_RS02085, SFRI_RS20940, SFRI_RS02095, selO, SFRI_RS02105, srkA, SFRI_RS04270, SFRI_RS11395, SFRI_RS11400, SFRI_RS11405, SFRI_RS20515, SFRI_RS20520, SFRI_RS21115, SFRI_RS20530, SFRI_RS20535, SFRI_RS20540, SFRI_RS20545, SFRI_RS20550, SFRI_RS20555, SFRI_RS21410
Mixed, incl. Response to osmotic stress, and Aldolase/RraA: SFRI_RS02075, SFRI_RS04270, SFRI_RS11395, SFRI_RS11400, SFRI_RS11405, SFRI_RS20515, SFRI_RS20520, SFRI_RS21115, SFRI_RS20530, SFRI_RS20535, SFRI_RS20540, SFRI_RS20545, SFRI_RS20550, SFRI_RS20555, SFRI_RS21410
Mixed, incl. Response to osmotic stress, and YegS/DAGK, C-terminal domain: SFRI_RS02075, SFRI_RS04270, SFRI_RS20535, SFRI_RS20550, SFRI_RS20555, SFRI_RS21410
Mixed, incl. Cysteine-type peptidase activity, and Tetracyclin repressor-like, C-terminal domain: SFRI_RS20515, SFRI_RS20520, SFRI_RS21115, SFRI_RS20530, SFRI_RS20540, SFRI_RS20545
Mixed, incl. Protein adenylyltransferase SelO, and Phosphotransferase enzyme family: SFRI_RS20940, SFRI_RS02095, selO, SFRI_RS02105, srkA
Mostly uncharacterized, incl. Cryptochrome/DNA photolyase, FAD-binding domain-like superfamily, and Antibiotic metabolic process: rlmF, SFRI_RS01270, SFRI_RS03105, SFRI_RS03995, SFRI_RS04000, SFRI_RS04030, SFRI_RS21185, SFRI_RS04035, SFRI_RS04295, SFRI_RS04545, SFRI_RS05630, SFRI_RS07880, trhO, SFRI_RS08125, SFRI_RS08130, SFRI_RS08865, SFRI_RS10475, SFRI_RS10690, SFRI_RS10710, SFRI_RS11925, SFRI_RS11930, SFRI_RS11935, SFRI_RS12560, SFRI_RS21540, SFRI_RS13065, SFRI_RS13155, SFRI_RS13865, SFRI_RS13935, SFRI_RS15510, SFRI_RS15640, SFRI_RS15645, SFRI_RS21685, SFRI_RS15655, SFRI_RS15660, SFRI_RS15665, SFRI_RS15670, SFRI_RS15675, SFRI_RS15680, phrB, SFRI_RS15700, SFRI_RS15710, SFRI_RS15715, SFRI_RS15720, SFRI_RS15725, SFRI_RS15730, bamJ, SFRI_RS16325, SFRI_RS16330, SFRI_RS16745, SFRI_RS16750, SFRI_RS16755
Mostly uncharacterized, incl. Cryptochrome/DNA photolyase, FAD-binding domain-like superfamily, and Putative zinc- or iron-chelating domain: rlmF, SFRI_RS03105, SFRI_RS03995, SFRI_RS04030, SFRI_RS21185, SFRI_RS04035, SFRI_RS04295, SFRI_RS04545, SFRI_RS05630, SFRI_RS08125, SFRI_RS08130, SFRI_RS08865, SFRI_RS10475, SFRI_RS10690, SFRI_RS10710, SFRI_RS11925, SFRI_RS11930, SFRI_RS11935, SFRI_RS12560, SFRI_RS21540, SFRI_RS13065, SFRI_RS13155, SFRI_RS13865, SFRI_RS15640, SFRI_RS15645, SFRI_RS21685, SFRI_RS15655, SFRI_RS15660, SFRI_RS15665, SFRI_RS15670, SFRI_RS15675, SFRI_RS15680, phrB, SFRI_RS15700, SFRI_RS15710, SFRI_RS15715, SFRI_RS15720, SFRI_RS15725, SFRI_RS15730, bamJ, SFRI_RS16325, SFRI_RS16330, SFRI_RS16745, SFRI_RS16750, SFRI_RS16755
Mostly uncharacterized, incl. Cryptochrome/DNA photolyase, FAD-binding domain-like superfamily, and Short-chain dehydrogenase/reductase SDR: SFRI_RS03105, SFRI_RS04030, SFRI_RS21185, SFRI_RS04035, SFRI_RS10475, SFRI_RS11925, SFRI_RS11930, SFRI_RS11935, SFRI_RS13155, SFRI_RS15640, SFRI_RS15645, SFRI_RS21685, SFRI_RS15655, SFRI_RS15660, SFRI_RS15665, SFRI_RS15670, SFRI_RS15675, SFRI_RS15680, phrB, SFRI_RS15700, SFRI_RS15710, SFRI_RS15715, SFRI_RS15720, SFRI_RS15725, SFRI_RS15730, bamJ, SFRI_RS16325, SFRI_RS16330
Mixed, incl. Cryptochrome/DNA photolyase, FAD-binding domain-like superfamily, and Short-chain dehydrogenase/reductase SDR: SFRI_RS03105, SFRI_RS04030, SFRI_RS21185, SFRI_RS04035, SFRI_RS10475, SFRI_RS11925, SFRI_RS11930, SFRI_RS11935, SFRI_RS13155, SFRI_RS15640, SFRI_RS15645, SFRI_RS21685, SFRI_RS15655, SFRI_RS15660, SFRI_RS15665, SFRI_RS15670, SFRI_RS15675, SFRI_RS15680, phrB, SFRI_RS15700, SFRI_RS16325, SFRI_RS16330
Mixed, incl. Chromophore, and SnoaL-like domain: SFRI_RS15645, SFRI_RS21685, SFRI_RS15655, SFRI_RS15660, SFRI_RS15665, SFRI_RS15670, SFRI_RS15675, SFRI_RS15680, phrB, SFRI_RS15700
Mixed, incl. SnoaL-like domain, and Enoyl-(Acyl carrier protein) reductase: SFRI_RS15660, SFRI_RS15665, SFRI_RS15670, SFRI_RS15675, SFRI_RS15680
